Organism: Linum usitatissimum
Source: FlaxCyc enzyme list, placed on PMN pathways by enzyme name (computationally predicted pathway/genome database)
The source copy stores no step order; order and directions below are inferred from shared metabolites.

Reaction steps:
1. GDP-β-L-gulose <=> GDP-α-D-mannose (EC 5.1.3)
   no enzyme is linked to this step in the database
2. GDP-α-D-mannose <=> GDP-β-L-galactose (EC 5.1.3.18)
   enzyme: GDP-D-mannose:GDP-L-gulose epimerase, encoded by LUS10001777.G, LUS10009174.G, LUS10015915.G, LUS10020247.G

Genes (4): LUS10001777.G, LUS10009174.G, LUS10015915.G, LUS10020247.G

The pathway described above is: GDP-L-galactose biosynthesis

Identifier: PWY-5115
Pathway class: GDP-sugar Biosynthesis
Linked pathways: GDP-α-D-mannose -> GDP-mannose biosynthesis; GDP-β-L-galactose -> L-ascorbate biosynthesis I (L-galactose pathway)
Evidence in the reference record: computational

Summary (from the reference record of this pathway):
General Information: GDP-L-galactose is a nucleotide-sugar that is used as biosynthetic precursor of L-galactosyl residues in polysaccharides and oligosaccharides in plants [PMID 15134748, 14991405]. The L-galactosyl residues of cell wall polysaccharides, as well as those of glycoproteins only represent relatively minor components of those compounds, which helps explain the relative scarcity of information available concerning their biosynthesis. Importantly, GDP-L-galactose is also used in L-ascorbate biosynthesis I (L-galactose pathway) in plants. Enzymatic steps: The key enzyme for the conversion of GDP-D-mannose to GDP-L-galactose is the bifunctional GDP-D-mannose 3",5"-epimerase (GME) which catalyzes the reversible, dual epimerization of GDP-D-mannose into both GDP-L-galactose and GDP-L-gulose [PMID 12954627, 16413588].
